MapMan bin: Lipid metabolism > sphingolipid metabolism > sphingolipid phosphorylation > sphingosine kinase
Species: Manihot esculenta
Database: MapMan bin assignment (MapMan store resource 540)
Identifier: 5.4.5.2
Parent bin: Lipid metabolism > sphingolipid metabolism > sphingolipid phosphorylation

Genes assigned to this bin (1):
- LOC110604172 (sphingosine kinase 1)
